MapMan bin: Secondary metabolism > terpenoids > carotenoid biosynthesis > carotenes > phytoene desaturase (PDS)
Species: Oropetium thomaeum
Database: MapMan bin assignment (PLAZA 5.0)
Identifier: 9.1.6.1.2
Parent bin: Secondary metabolism > terpenoids > carotenoid biosynthesis > carotenes

Genes assigned to this bin (1):
- Ot_Chr4_g00297
